Organism: Hahella chejuensis KCTC 2396. Proteins placed by automatic annotation (unreviewed entries).

Sub-pathway: L-threonine from L-aspartate
Step 1 of 5: aspartate kinase (EC 2.7.2.4). Genes: HCH_05208 (Q2SBU0)
  L-aspartate + ATP = 4-phospho-L-aspartate + ADP [RHEA:23776]
Step 2 of 5: aspartate-semialdehyde dehydrogenase (EC 1.2.1.11). Genes: asd (HCH_02431, Q2SJD5)
  L-aspartate 4-semialdehyde + phosphate + NADP(+) = 4-phospho-L-aspartate + NADPH + H(+) [RHEA:24284]
Step 3 of 5: homoserine dehydrogenase (EC 1.1.1.3). Genes: thrA (HCH_01779, Q2SL51)
  L-homoserine + NAD(+) = L-aspartate 4-semialdehyde + NADH + H(+) [RHEA:15757]
Step 4 of 5: homoserine kinase (EC 2.7.1.39). Genes: thrB (HCH_06348, Q2S8N0)
  L-homoserine + ATP = O-phospho-L-homoserine + ADP + H(+) [RHEA:13985]

Pathway: L-threonine biosynthesis (amino-acid biosynthesis) in Hahella chejuensis KCTC 2396.
